# Amino sugar and nucleotide sugar metabolism - Hymenobacter volaticus
KEGG pathway hvl00520
Organism: Hymenobacter volaticus (Prokaryotes > Bacteria > Bacteroidota > Hymenobacter)
Genes are placed on KEGG's reference pathway by orthology. The organism may not use every step.
Class: Metabolism > Glycan biosynthesis and metabolism

## UDP-Glc biosynthesis, Glc => UDP-Glc (module M00549, complete in this genome)
Step 1: alpha-D-Glucose => alpha-D-Glucose 6-phosphate. ATP + alpha-D-Glucose <=> ADP + alpha-D-Glucose 6-phosphate (R01786, EC 2.7.1.2). Catalysed by glucokinase: MUN86_24120.
Step 2: alpha-D-Glucose 6-phosphate <=> D-Glucose 1-phosphate. D-Glucose 1-phosphate <=> alpha-D-Glucose 6-phosphate (R00959, EC 5.4.2.2). Catalysed by phosphoglucomutase: MUN86_15270.
Step 3: D-Glucose 1-phosphate <=> UDP-glucose. UTP + D-Glucose 1-phosphate <=> Diphosphate + UDP-glucose (R00289, EC 2.7.7.9). Catalysed by UTP--glucose-1-phosphate uridylyltransferase: MUN86_27050.

## UDP-Gal biosynthesis, Gal => UDP-Gal (module M00554, complete in this genome)
Step 1: alpha-D-Galactose => alpha-D-Galactose 1-phosphate. ATP + alpha-D-Galactose <=> ADP + alpha-D-Galactose 1-phosphate (R01092, EC 2.7.1.6). Catalysed by galactokinase: MUN86_06700.
Step 2: alpha-D-Galactose 1-phosphate <=> UDP-alpha-D-galactose. UDP-glucose + alpha-D-Galactose 1-phosphate <=> D-Glucose 1-phosphate + UDP-alpha-D-galactose (R00955, EC 2.7.7.12). Catalysed by UDPglucose--hexose-1-phosphate uridylyltransferase: MUN86_06695.

## UDP-GlcA/GalA biosynthesis, UDP-Glc => UDP-GlcA => UDP-GalA (module M00999, complete in this genome)
Step 1: UDP-glucose => UDP-glucuronate. UDP-glucose + H2O + 2 NAD+ <=> UDP-glucuronate + 2 NADH + 2 H+ (R00286, EC 1.1.1.22). Catalysed by UDPglucose 6-dehydrogenase: MUN86_04695.
Step 2: UDP-glucuronate <=> UDP-D-galacturonate (R01385, EC 5.1.3.6). Catalysed by UDP-glucuronate 4-epimerase: MUN86_05525.

## UDP-MurNAc biosynthesis, Fru-6P => UDP-MurNAc (module M00995, partly present)
Step 1: D-Fructose 6-phosphate => D-Glucosamine 6-phosphate. L-Glutamine + D-Fructose 6-phosphate <=> L-Glutamate + D-Glucosamine 6-phosphate (R00768, EC 2.6.1.16). Catalysed by glutamine---fructose-6-phosphate transaminase (isomerizing): glmS (MUN86_23115).
Step 2: D-Glucosamine 6-phosphate <=> alpha-D-Glucosamine 1-phosphate. Reaction R02060. No gene is listed for this step.
Step 3: alpha-D-Glucosamine 1-phosphate => N-Acetyl-alpha-D-glucosamine 1-phosphate. Reaction R05332. No gene is listed for this step.
Step 4: N-Acetyl-alpha-D-glucosamine 1-phosphate => UDP-N-acetyl-alpha-D-glucosamine. Reaction R00416. No gene is listed for this step.
Step 5: UDP-N-acetyl-alpha-D-glucosamine => UDP-N-acetyl-3-(1-carboxyvinyl)-D-glucosamine. Phosphoenolpyruvate + UDP-N-acetyl-alpha-D-glucosamine <=> UDP-N-acetyl-3-(1-carboxyvinyl)-D-glucosamine + Orthophosphate (R00660, EC 2.5.1.7). Catalysed by UDP-N-acetylglucosamine 1-carboxyvinyltransferase: murA (MUN86_09490).
Step 6: UDP-N-acetyl-3-(1-carboxyvinyl)-D-glucosamine => UDP-N-acetylmuramate. UDP-N-acetylmuramate + NAD+ <=> UDP-N-acetyl-3-(1-carboxyvinyl)-D-glucosamine + NADH + H+ (R03191, EC 1.3.1.98). Catalysed by UDP-N-acetylmuramate dehydrogenase: murB (MUN86_13395). Alternatively: UDP-N-acetylmuramate + NADP+ <=> UDP-N-acetyl-3-(1-carboxyvinyl)-D-glucosamine + NADPH + H+ (R03192, EC 1.3.1.98). Catalysed by UDP-N-acetylmuramate dehydrogenase: murB.

## GDP-Man biosynthesis, Fru-6P => GDP-Man (module M01000, partly present)
Step 1: D-Fructose 6-phosphate <=> D-Mannose 6-phosphate. D-Mannose 6-phosphate <=> D-Fructose 6-phosphate (R00772, EC 5.3.1.8). Catalysed by mannose-6-phosphate isomerase: MUN86_21120.
Step 2: D-Mannose 6-phosphate <=> D-Mannose 1-phosphate. Reaction R01818. No gene is listed for this step.
Step 3: D-Mannose 1-phosphate <=> GDP-mannose. GTP + D-Mannose 1-phosphate <=> Diphosphate + GDP-mannose (R00885, EC 2.7.7.13). Catalysed by mannose-1-phosphate guanylyltransferase: MUN86_18385.

## Further reactions
- UDP-alpha-D-galactose <=> UDP-alpha-D-galactofuranose (R00505, EC 5.4.99.9). Catalysed by UDP-galactopyranose mutase: glf (MUN86_19115).
- D-Glucosamine 6-phosphate => D-Fructose 6-phosphate. D-Glucosamine 6-phosphate + H2O <=> D-Fructose 6-phosphate + Ammonia (R00765, EC 3.5.99.6). Catalysed by glucosamine-6-phosphate deaminase: nagB (MUN86_30250).
- UDP-N-acetyl-alpha-D-glucosamine <=> UDP-N-acetyl-D-galactosamine (R00418, EC 5.1.3.7). Catalysed by UDP-N-acetylglucosamine/UDP-N-acetyl-alpha-D-glucosaminouronate 4-epimerase: MUN86_21520.
- N-Acetyl-D-glucosamine 6-phosphate => D-Glucosamine 6-phosphate. N-Acetyl-D-glucosamine 6-phosphate + H2O <=> D-Glucosamine 6-phosphate + Acetate (R02059, EC 3.5.1.25). Catalysed by N-acetylglucosamine-6-phosphate deacetylase: nagA (MUN86_29360).
- Chitobiose => N-Acetyl-D-glucosamine. Chitobiose + H2O <=> 2 N-Acetyl-D-glucosamine (R00022, EC 3.2.1.52). Catalysed by hexosaminidase: MUN86_16985, MUN86_30225.
- N-Acetylmuramic acid 6-phosphate <=> N-Acetyl-D-glucosamine 6-phosphate. (R)-Lactate + N-Acetyl-D-glucosamine 6-phosphate <=> N-Acetylmuramic acid 6-phosphate + H2O (R08555, EC 4.2.1.126). Catalysed by N-acetylmuramic acid 6-phosphate etherase: murQ (MUN86_02130).
- alpha-D-Glucose 6-phosphate <=> beta-D-Fructose 6-phosphate (R02740, EC 5.3.1.9). Catalysed by transaldolase / glucose-6-phosphate isomerase: MUN86_06845.
- alpha-D-Glucose 6-phosphate <=> D-Fructose 6-phosphate (R13199, EC 5.3.1.9). Catalysed by transaldolase / glucose-6-phosphate isomerase: MUN86_06845.
- D-Glucose 1-phosphate <=> CDP-glucose. CTP + D-Glucose 1-phosphate <=> Diphosphate + CDP-glucose (R00956, EC 2.7.7.33). Catalysed by glucose-1-phosphate cytidylyltransferase: rfbF (MUN86_04915).
- 1,4-beta-D-Xylan => D-Xylose. D-Xylose + 1,4-beta-D-Xylan <=> 1,4-beta-D-Xylan + H2O (R01433, EC 3.2.1.37). Catalysed by xylan 1,4-beta-xylosidase: MUN86_06835, MUN86_25250.
- UDP-L-arabinose <=> UDP-L-arabinofuranose (R09009, EC 5.4.99.9). Catalysed by UDP-galactopyranose mutase: glf.
- Arabinan => L-Arabinose. Arabinan + H2O <=> Arabinan + L-Arabinose (R01762, EC 3.2.1.55). Catalysed by alpha-L-arabinofuranosidase: MUN86_24540.
- D-Fructose => D-Fructose 6-phosphate. ATP + D-Fructose <=> ADP + D-Fructose 6-phosphate (R00760, EC 2.7.1.4). Catalysed by fructokinase: MUN86_17855, MUN86_23410, MUN86_23735, MUN86_23965, MUN86_24245, MUN86_25755.

## Other genes on the map
- MUN86_08610: Gfo/Idh/MocA family oxidoreductase [K13020; EC 1.1.1.335]
- MUN86_08600: DegT/DnrJ/EryC1/StrS family aminotransferase [K13017; EC 2.6.1.98]
- MUN86_21540: acetyltransferase [K13018; EC 2.3.1.201]
- MUN86_21535: nucleotide sugar dehydrogenase [K02474; EC 1.1.1.136, 1.1.1.-]
- pseB (MUN86_08790): UDP-N-acetylglucosamine 4,6-dehydratase (inverting) [K15894; EC 4.2.1.115]
- MUN86_04770: GDP-mannose 4,6-dehydratase [K15856; EC 1.1.1.281]

## Modules complete in this genome
- UDP-Glc biosynthesis, Glc => UDP-Glc (M00549)
- UDP-Gal biosynthesis, Gal => UDP-Gal (M00554)
- UDP-GlcA/GalA biosynthesis, UDP-Glc => UDP-GlcA => UDP-GalA (M00999)
